Starch and sucrose metabolism in Pantoea vagans (strain C9-1)
Subsystem of Path2Models BMID000000141043, a genome-scale metabolic model of Pantoea vagans (strain C9-1). It holds 31 reactions and 38 genes.
The model assigns no subsystems; reactions are grouped by the KEGG pathway of their KEGG reaction, so a group may be only a fragment of its pathway. Arrows are two-way because the pipeline did not curate directions.

reaction | equation | compartment | EC | gene rule | PMID
alpha-D-Glucose 6-phosphate ketol-isomerase | beta-D-fructofuranose 6-phosphate(2-) <=> alpha-D-glucose 6-phosphate(2-) | intracellular | 5.3.1.9 | Pvag_3498 | -
alpha-D-Glucose 1-phosphate 1,6-phosphomutase | alpha-D-glucose 6-phosphate(2-) <=> alpha-D-glucose 1-phosphate(2-) | intracellular | 5.4.2.10, 5.4.2.2, 5.4.2.5, 5.4.2.6, 5.4.2.8 | Pvag_0529 | -
UTP:alpha-D-glucose-1-phosphate uridylyltransferase | H(+) + diphosphate(3-) + UDP-D-glucose(2-) <=> H(+) + UTP (3-) + alpha-D-glucose 1-phosphate(2-) | intracellular | 2.7.7.9 | Pvag_1537 or Pvag_1973 | -
UDP-glucose glucophosphohydrolase | H2O + UDP-D-glucose(2-) <=> 2 H(+) + UMP(2-) + alpha-D-glucose 1-phosphate(2-) | intracellular | 3.6.1.45, 3.6.1.8, 3.6.1.9 | Pvag_2460 | -
ATP:alpha-D-glucose-1-phosphate adenylyltransferase | H(+) + ATP + alpha-D-glucose 1-phosphate(2-) <=> diphosphate(3-) + ADP-D-glucose | intracellular | 2.7.7.27 | Pvag_2979 | -
ADP-glucose:1,4-alpha-D-glucan 4-alpha-D-glucosyltransferase | linear maltodextrin + ADP <=> ADP-D-glucose + linear maltodextrin | intracellular | 2.4.1.21 | Pvag_2978 | -
1,4-alpha-D-Glucan:1,4-alpha-D-glucan 6-alpha-D-(1,4-alpha-D-glucano)-transferase | linear maltodextrin <=> starch | intracellular | 2.4.1.18 | Pvag_2981 | -
1,4-alpha-D-Glucan glucanohydrolase | starch <=> starch + H2O | intracellular | 3.2.1.1 | Pvag_1764 | -
1,4-alpha-D-Glucan:orthophosphate alpha-D-glucosyltransferase | linear maltodextrin + alpha-D-glucose 1-phosphate(2-) <=> starch + phosphate | intracellular | 2.4.1.1 | Pvag_2962 or Pvag_2977 or Pvag_pPag30214 | -
R09995 | alpha,alpha-trehalose <=> starch | intracellular | - | Pvag_1197 or Pvag_1198 or Pvag_2980 | -
1,4-alpha-D-Glucan:1,4-alpha-D-glucan 4-alpha-D-glycosyltransferase | maltose <=> D-glucopyranose + linear maltodextrin | intracellular | 2.4.1.25 | Pvag_2961 or Pvag_pPag30213 or Pvag_2614 | -
alpha,alpha-trehalose glucohydrolase | alpha,alpha-trehalose + H2O <=> 2 D-glucopyranose | intracellular | 3.2.1.28 | Pvag_1012 or Pvag_2594 | -
sucrose:phosphate alpha-D-glucosyltransferase | sucrose + phosphate <=> beta-D-fructofuranose + alpha-D-glucose 1-phosphate(2-) | intracellular | 2.4.1.7 | Pvag_2956 | -
ATP:D-fructose 6-phosphotransferase | H(+) + ADP + beta-D-fructofuranose 6-phosphate(2-) <=> beta-D-fructofuranose + ATP | intracellular | 2.7.1.1, 2.7.1.4 | Pvag_0326 or Pvag_pPag10156 | -
Sucrose 6-phosphate fructohydrolase | H2O + Sucrose 6-phosphate <=> beta-D-fructofuranose + alpha-D-glucose 6-phosphate(2-) | intracellular | 3.2.1.26, 3.2.1.- | Pvag_pPag10153 | -
ATP:alpha-D-glucose 6-phosphotransferase | H(+) + alpha-D-glucose 6-phosphate(2-) + ADP <=> ATP + alpha-D-glucose | intracellular | 2.7.1.1, 2.7.1.2 | Pvag_2179 | -
sucrose alpha-glucohydrolase | sucrose + H2O <=> beta-D-fructofuranose + alpha-D-glucose | intracellular | 3.2.1.20, 3.2.1.21, 3.2.1.22, 3.2.1.26, 3.2.1.48 | Pvag_2614 or Pvag_pPag10153 | -
D-Glucoside glucohydrolase | H2O + D-glucoside <=> a primary alcohol + alpha-D-glucose | intracellular | 3.2.1.21 | Pvag_0622 | -
maltose glucohydrolase | maltose + H2O <=> 2 alpha-D-glucose | intracellular | 3.2.1.20 | Pvag_2614 or Pvag_2961 or Pvag_pPag30213 | -
alpha-D-Glucose 6-phosphate phosphohydrolase | H2O + alpha-D-glucose 6-phosphate(2-) <=> phosphate + alpha-D-glucose | intracellular | 3.1.3.9 | Pvag_2179 | -
D-Glucose-1-phosphate:D-glucose-1-phosphate 6-phosphotransferase | alpha-D-glucose 1,6-bisphosphate(4-) + alpha-D-glucose <=> 2 alpha-D-glucose 1-phosphate(2-) | intracellular | 2.7.1.41 | Pvag_0795 | -
UDPglucose:D-glucose-6-phosphate 1-alpha-D-glucosyltransferase | H(+) + UDP + alpha,alpha-trehalose 6-phosphate(2-) <=> alpha-D-glucose 6-phosphate(2-) + UDP-D-glucose(2-) | intracellular | 2.4.1.15 | Pvag_1732 or Pvag_pPag20219 or Pvag_pPag30401 | -
UDP-glucose:NAD+ 6-oxidoreductase | H2O + UDP-D-glucose(2-) + 2 NAD(+) <=> 3 H(+) + 2 NADH(2-) + UDP-alpha-D-glucuronate(3-) | intracellular | 1.1.1.22 | Pvag_1536 | -
UDP-glucuronate 4-epimerase | UDP-alpha-D-galacturonate <=> UDP-alpha-D-glucuronate(3-) | intracellular | 5.1.3.6 | Pvag_1535 | -
UDP-glucose:glycogen 4-alpha-D-glucosyltransferase | UDP + Cellulose <=> UDP-D-glucose(2-) + Cellulose | intracellular | 2.4.1.12 | Pvag_3354 or Pvag_3364 | -
1,4-beta-D-Glucan glucohydrolase | H2O + Cellulose <=> beta-D-glucose + Cellulose | intracellular | 3.2.1.21 | Pvag_0622 | -
cellobiose glucohydrolase | H2O + cellobiose <=> 2 beta-D-glucose | intracellular | 3.2.1.21 | Pvag_0622 | -
1,4-(1,3;1,4)-beta-D-Glucan 4-glucanohydrolase | H2O + Cellulose <=> cellobiose + Cellulose | intracellular | 3.2.1.4, 3.2.1.91 | Pvag_3358 | -
Trehalose-6-phosphate phosphohydrolase | H2O + alpha,alpha-trehalose 6-phosphate(2-) <=> alpha,alpha-trehalose + phosphate | intracellular | 3.1.3.12 | Pvag_1733 | -
R02780 | 2 H(+) + alpha,alpha-trehalose 6-phosphate(2-) + Protein histidine <=> alpha,alpha-trehalose + Protein N(pi)-phospho-L-histidine | intracellular | 2.7.1.69 | Pvag_2205 | -
Protein-N(pai)-phosphohistidine:sugar N(pai)-phosphotransferase | 2 H(+) + maltose 6'-phosphate(2-) + Protein histidine <=> maltose + Protein N(pi)-phospho-L-histidine | intracellular | 2.7.1.69 | Pvag_1476 or Pvag_2205 | -

Genes: Pvag_3498, Pvag_0529, Pvag_2179, Pvag_1537, Pvag_1973, Pvag_1536, Pvag_0326, Pvag_pPag10156, Pvag_2460, Pvag_0622, Pvag_pPag10153, Pvag_2614, Pvag_3358, Pvag_3354, Pvag_3364, Pvag_1535, Pvag_1732, Pvag_pPag20219, Pvag_pPag30401, Pvag_2979, Pvag_2981, Pvag_1733, Pvag_1012, Pvag_2594, Pvag_1764, Pvag_2961, Pvag_pPag30213, Pvag_2962, Pvag_2977, Pvag_pPag30214, Pvag_2978, Pvag_2956, Pvag_2205, Pvag_1476, Pvag_1197, Pvag_1198, Pvag_2980, Pvag_0795